Pentose phosphate pathway in Natronorubrum thiooxidans

Class: Carbohydrate degradation. Proteins placed by automatic annotation (unreviewed entries).

Sub-pathway: D-ribose 5-phosphate from D-ribulose 5-phosphate (non-oxidative stage)
Step 1 of 1: ribose-5-phosphate isomerase (EC 5.3.1.6). Genes: rpiA (SAMN05421752_105212, A0A1N7EZT3)
  aldehydo-D-ribose 5-phosphate = D-ribulose 5-phosphate [RHEA:14657]

Sub-pathway: D-ribulose 5-phosphate from D-glucose 6-phosphate (oxidative stage)
Step 1 of 3: glucose-6-phosphate dehydrogenase [NAD(P)(+)] (EC 1.1.1.363). Genes: SAMN05421752_1217 (A0A1N7H1T3)
  D-glucose 6-phosphate + NAD(+) = 6-phospho-D-glucono-1,5-lactone + NADH + H(+) [RHEA:38215]

Not placed at a step:
Member: phosphogluconate dehydrogenase (NAD(+)-dependent, decarboxylating) (EC 1.1.1.343). Genes: SAMN05421752_101501 (A0A1N7CQ55)
  6-phospho-D-gluconate + NAD(+) = D-ribulose 5-phosphate + CO2 + NADH [RHEA:33023]
